Vang0026ss00240 targets
Vigna angularis, PlantRegMap

Method: promoter motif matches that lie in conserved elements or pass the FunTFBS conservation filter

Targets with a functional binding site (FunTFBS) (13):
Vang0021ss02630, Vang0022ss04260, Vang0052ss00150, Vang01g06920, Vang03g06240, Vang04g04530, Vang04g11450, Vang04g17220, Vang0549s00040, Vang05g09330, Vang06g08040, Vang0733s00020, Vang08g03510

Targets with a motif in a conserved element (105):
Vang0002ss01240, Vang0004ss00490, Vang0004ss00560, Vang0010ss01640, Vang0022ss03680, Vang0022ss04420, Vang0026ss00750, Vang0029ss00290, Vang0032ss00110, Vang0045ss01480, Vang0045ss01810, Vang0058ss00630, Vang0062ss00030, Vang0063ss00890, Vang0066ss00150, Vang0069ss01770, Vang0070s00560, Vang0084s00050, Vang0114s00260, Vang0121s00720, Vang0145s00160, Vang0155s00350, Vang0174s00170, Vang0174s00430, Vang0176s00310,
Vang0182s00080, Vang01g02760, Vang01g05260, Vang01g06000, Vang01g16090, Vang01g18680, Vang0205s00210, Vang0221s00260, Vang02g06420, Vang02g07340, Vang02g10360, Vang02g15570, Vang0364s00150, Vang03g01990, Vang03g04470, Vang03g06230, Vang03g06770, Vang03g07140, Vang03g08490, Vang03g10460, Vang04g01000, Vang04g01250, Vang04g03500, Vang04g03630, Vang04g07280,
Vang04g08330, Vang04g08350, Vang04g08740, Vang04g10110, Vang04g12280, Vang04g13460, Vang04g16350, Vang04g16450, Vang04g17190, Vang0505s00150, Vang0509s00040, Vang0543s00100, Vang0597s00020, Vang0597s00040, Vang05g01640, Vang05g02020, Vang05g05920, Vang05g07130, Vang05g07420, Vang05g10360, Vang05g10670, Vang06g02320, Vang06g02480, Vang06g03830, Vang06g04480,
Vang06g04490, Vang06g05950, Vang06g07510, Vang06g10280, Vang06g10950, Vang06g18470, Vang06g19110, Vang06g23250, Vang06g23670, Vang06g24060, Vang06g25690, Vang0718s00030, Vang0733s00040, Vang0776s00020, Vang07g00450, Vang07g00700, Vang07g01720, Vang07g03200, Vang07g04010, Vang0878s00010, Vang08g00200, Vang0997s00020, Vang09g05700, Vang09g06160, Vang09g06330,
Vang09g07520, Vang10g01270, Vang10g03080, Vang11g01860, Vang11g08990
